Pathway: VEGF signaling pathway - Macaca mulatta (rhesus monkey)
KEGG pathway mcc04370
Organism: Macaca mulatta (rhesus monkey) (Eukaryotes > Animals > Mammals > Primates)
Genes are placed on KEGG's reference pathway by orthology. The organism may not use every step.
Class: Environmental Information Processing > Signal transduction

There is now much evidence that VEGFR-2 is the major mediator of VEGF-driven responses in endothelial cells and it is considered to be a crucial signal transducer in both physiologic and pathologic angiogenesis. The binding of VEGF to VEGFR-2 leads to a cascade of different signaling pathways, resulting in the up-regulation of genes involved in mediating the proliferation and migration of endothelial cells and promoting their survival and vascular permeability. For example, the binding of VEGF to VEGFR-2 leads to dimerization of the receptor, followed by intracellular activation of the PLCgamma;PKC-Raf kinase-MEK-mitogen-activated protein kinase (MAPK) pathway and subsequent initiation of DNA synthesis and cell growth, whereas activation of the phosphatidylinositol 3' -kinase (PI3K)-Akt pathway leads to increased endothelial-cell survival. Activation of PI3K, FAK, and p38 MAPK is implicated in cell migration signaling.

Interactions and regulation (reference wiring, genes placed by orthology):
Key: -> activation, -| inhibition, => induced expression, =| repressed expression, --- binding, -+- dissociation, ..> indirect effect, -/- lost interaction, ... state change.
VEGFA -> KDR
KDR -> SH2D2A; PLCG1/PLCG2; SHC2; PTK2; PXN; CDC42; PIK3CA group (PIK3CA, PIK3CD, PIK3CB, PIK3R1, PIK3R3, PIK3R2); SRC
PLCG1/PLCG2 -> PPP3CB group (PPP3CB, PPP3CC, PPP3CA, PPP3R1, PPP3R2); PLA2G4E group (PLA2G4E, PLA2G4B, PLA2G4D, PLA2G4F, PLA2G4A, PLA2G4C); NOS3 via Calcium cation
PLCG1/PLCG2 -> PRKCA/PRKCB/PRKCG via Diacylglycerol
PLCG1/PLCG2 --- SH2D2A
PRKCA/PRKCB/PRKCG -> RAF1
PRKCA/PRKCB/PRKCG -> SPHK1/SPHK2 (phosphorylation)
SPHK1/SPHK2 ..> HRAS/KRAS/NRAS
HRAS/KRAS/NRAS -> RAF1
RAF1 -> MAP2K1/MAP2K2 (phosphorylation)
MAP2K1/MAP2K2 -> MAPK1/MAPK3 (phosphorylation)
MAPK1/MAPK3 -> PLA2G4E group
PPP3CB group -> NFATC2 (dephosphorylation)
NFATC2 => PTGS2
SRC -> PIK3CA group
PIK3CA group -> RAC1/RAC2/RAC3; AKT1/AKT2/AKT3 via Phosphatidylinositol-3,4,5-trisphosphate
AKT1/AKT2/AKT3 -> NOS3 (phosphorylation)
AKT1/AKT2/AKT3 -| CASP9; BAD (phosphorylation)
CDC42 -> MAPK12 group (MAPK12, MAPK11, MAPK14, MAPK13)
MAPK12 group -> MAPKAPK2/MAPKAPK3 (phosphorylation)
MAPKAPK2/MAPKAPK3 -> HSPB1 (phosphorylation)

Genes:
PLA2G4E (100424593): cytosolic phospholipase A2 epsilon [K16342; EC 3.1.1.4]
PPP3R1 (100428682): calcineurin subunit B type 1 isoform X3 [K06268]
PLA2G4B (100533113): cytosolic phospholipase A2 beta [K16342; EC 3.1.1.4]
VEGFA (574209): vascular endothelial growth factor A isoform 1 precursor [K05448]
PPP3R2 (574258): calcineurin subunit B type 2 [K06268]
CASP9 (694544): caspase-9 [K04399; EC 3.4.22.62]
RAF1 (694725): RAF proto-oncogene serine/threonine-protein kinase [K04366; EC 2.7.11.1]
MAPKAPK2 (695044): MAP kinase-activated protein kinase 2 isoform X2 [K04443; EC 2.7.11.1]
PXN (696336): paxillin isoform X1 [K05760]
RAC2 (696709): ras-related C3 botulinum toxin substrate 2 [K07860]
PLCG1 (697069): 1-phosphatidylinositol 4,5-bisphosphate phosphodiesterase gamma-1 isoform X1 [K01116; EC 3.1.4.11]
AKT1 (697747): RAC-alpha serine/threonine-protein kinase [K04456; EC 2.7.11.1]
KDR (698293): vascular endothelial growth factor receptor 2 [K05098; EC 2.7.10.1]
MAPK1 (698569): mitogen-activated protein kinase 1 [K04371; EC 2.7.11.24]
HRAS (698830): GTPase HRas [K02833]
PIK3R1 (698996): phosphatidylinositol 3-kinase regulatory subunit alpha [K02649]
AKT2 (700591): RAC-beta serine/threonine-protein kinase [K04456; EC 2.7.11.1]
PTK2 (700634): focal adhesion kinase 1 isoform X8 [K05725; EC 2.7.10.2]
SRC (701057): proto-oncogene tyrosine-protein kinase Src [K05704; EC 2.7.10.2]
PRKCB (701195): protein kinase C beta type [K19662; EC 2.7.11.13]
MAPKAPK3 (701320): MAP kinase-activated protein kinase 3 [K04444; EC 2.7.11.1]
PPP3CB (706955): serine/threonine-protein phosphatase 2B catalytic subunit beta isoform isoform X7 [K04348; EC 3.1.3.16]
PIK3R3 (707310): phosphatidylinositol 3-kinase regulatory subunit gamma [K02649]
PLA2G4D (707592): cytosolic phospholipase A2 delta [K16342; EC 3.1.1.4]
CDC42 (707637): cell division control protein 42 homolog [K04393]
PLA2G4F (707690): cytosolic phospholipase A2 zeta isoform X1 [K16342; EC 3.1.1.4]
KRAS (707977): GTPase KRas [K07827]
PPP3CC (708233): serine/threonine-protein phosphatase 2B catalytic subunit gamma isoform isoform X2 [K04348; EC 3.1.3.16]
MAPK3 (708938): mitogen-activated protein kinase 3 isoform X1 [K04371; EC 2.7.11.24]
NRAS (709089): GTPase NRas [K07828]
PPP3CA (709773): serine/threonine-protein phosphatase 2B catalytic subunit alpha isoform [K04348; EC 3.1.3.16]
PIK3CA (709959): phosphatidylinositol 4,5-bisphosphate 3-kinase catalytic subunit alpha isoform [K00922; EC 2.7.1.153]
MAP2K1 (710415): dual specificity mitogen-activated protein kinase kinase 1 [K04368; EC 2.7.12.2]
SPHK1 (710441): sphingosine kinase 1 isoform X1 [K04718; EC 2.7.1.91]
PIK3CD (710552): phosphatidylinositol 4,5-bisphosphate 3-kinase catalytic subunit delta isoform isoform X1 [K00922; EC 2.7.1.153]
NFATC2 (710601): nuclear factor of activated T-cells, cytoplasmic 2 isoform X1 [K17332]
PLCG2 (714173): 1-phosphatidylinositol 4,5-bisphosphate phosphodiesterase gamma-2 isoform X1 [K05859; EC 3.1.4.11]
NOS3 (714231): nitric oxide synthase, endothelial isoform X1 [K13242; EC 1.14.13.39]
AKT3 (714717): RAC-gamma serine/threonine-protein kinase [K04456; EC 2.7.11.1]
HSPB1 (715615): heat shock protein beta-1 [K04455]
MAPK12 (715745): mitogen-activated protein kinase 12 isoform X1 [K04441; EC 2.7.11.24]
MAPK11 (715794): mitogen-activated protein kinase 11 [K04441; EC 2.7.11.24]
PIK3CB (716098): phosphatidylinositol 4,5-bisphosphate 3-kinase catalytic subunit beta isoform isoform X1 [K00922; EC 2.7.1.153]
PLA2G4A (716635): cytosolic phospholipase A2 isoform X1 [K16342; EC 3.1.1.4]
PTGS2 (716671): prostaglandin G/H synthase 2 [K11987; EC 1.14.99.1]
BAD (717740): bcl2-associated agonist of cell death [K02158]
RAC1 (717755): ras-related C3 botulinum toxin substrate 1 isoform X1 [K04392]
SPHK2 (718088): sphingosine kinase 2 [K04718; EC 2.7.1.91]
PRKCA (718412): protein kinase C alpha type [K02677; EC 2.7.11.13]
PLA2G4C (718510): cytosolic phospholipase A2 gamma isoform X3 [K16342; EC 3.1.1.4]
SH2D2A (718686): SH2 domain-containing protein 2A [K08273]
MAPK14 (718976): mitogen-activated protein kinase 14 isoform X1 [K04441; EC 2.7.11.24]
MAPK13 (719085): mitogen-activated protein kinase 13 isoform X1 [K04441; EC 2.7.11.24]
RAC3 (719305): ras-related C3 botulinum toxin substrate 3 isoform X1 [K07861]
PIK3R2 (719367): phosphatidylinositol 3-kinase regulatory subunit beta [K02649]
PRKCG (720263): protein kinase C gamma type [K19663; EC 2.7.11.13]
SHC2 (721021): SHC-transforming protein 2 [K17447]
MAP2K2 (721821): dual specificity mitogen-activated protein kinase kinase 2 isoform X1 [K04369; EC 2.7.12.2]

Compounds on the reference map, across all species:
Calcium cation; Diacylglycerol; Nitric oxide; D-myo-Inositol 1,4,5-trisphosphate; Prostaglandin I2; Phosphatidylinositol-3,4,5-trisphosphate

Related pathways:
Arachidonic acid metabolism; MAPK signaling pathway; Calcium signaling pathway; PI3K-Akt signaling pathway; Focal adhesion

References:
Cross MJ et al. VEGF-receptor signal transduction. Trends Biochem Sci 28:488-94 (2003) doi:10.1016/S0968-0004(03)00193-2
Matsumoto T and Claesson-Welsh L. VEGF receptor signal transduction. Sci STKE 2001:RE21 (2001) doi:10.1126/stke.2001.112.re21
Hoeben A et al. Vascular endothelial growth factor and angiogenesis. Pharmacol Rev 56:549-80 (2004) doi:10.1124/pr.56.4.3
Takahashi H and Shibuya M. The vascular endothelial growth factor (VEGF)/VEGF receptor system and its role under physiological and pathological conditions. Clin Sci (Lond) 109:227-41 (2005) doi:10.1042/CS20040370
Zachary I. VEGF signalling: integration and multi-tasking in endothelial cell biology. Biochem Soc Trans 31:1171-7 (2003) doi:10.1042/bst0311171
Munoz-Chapuli R et al. Angiogenesis and signal transduction in endothelial cells. Cell Mol Life Sci 61:2224-43 (2004) doi:10.1007/s00018-004-4070-7
Lamalice L et al. Phosphorylation of tyrosine 1214 on VEGFR2 is required for VEGF-induced activation of Cdc42 upstream of SAPK2/p38. Oncogene 23:434-45 (2004) doi:10.1038/sj.onc.1207034
Shu X et al. Sphingosine kinase mediates vascular endothelial growth factor-induced activation of ras and mitogen-activated protein kinases. Mol Cell Biol 22:7758-68 (2002) doi:10.1128/MCB.22.22.7758-7768.2002
